UDP-alpha-D-glucuronate biosynthesis in Microbacterium lemovicicum

Class: Nucleotide-sugar biosynthesis. Proteins placed by automatic annotation (unreviewed entries).

Sub-pathway: UDP-alpha-D-glucuronate from UDP-alpha-D-glucose
Step 1 of 1: UDP-glucose 6-dehydrogenase (EC 1.1.1.22). Genes: tuaD (CVS47_00491, A0A3Q9IY59)
  UDP-alpha-D-glucose + 2 NAD(+) + H2O = UDP-alpha-D-glucuronate + 2 NADH + 3 H(+) [RHEA:23596]
